Protein lipoylation via endogenous pathway in Actinoplanes teichomyceticus

Class: Protein modification. Proteins placed by automatic annotation (unreviewed entries).

Sub-pathway: protein N(6)-(lipoyl)lysine from octanoyl-[acyl-carrier-protein]
Step 1 of 2: lipoyl(octanoyl) transferase (EC 2.3.1.181). Genes: lipB (FHX34_105146, A0A561VKX8), lipB (FHX34_102277, A0A561WIP0)
  octanoyl-[ACP] + L-lysyl-[protein] = N(6)-octanoyl-L-lysyl-[protein] + holo-[ACP] + H(+) [RHEA:17665]
Step 2 of 2: lipoyl synthase (EC 2.8.1.8). Genes: lipA (FHX34_102274, A0A561WIR5)
  [[Fe-S] cluster scaffold protein carrying a second [4Fe-4S](2+) cluster] + N(6)-octanoyl-L-lysyl-[protein] + 2 oxidized [2Fe-2S]-[ferredoxin] + 2 S-adenosyl-L-methionine + 4 H(+) = [[Fe-S] cluster scaffold protein] + N(6)-[(R)-dihydrolipoyl]-L-lysyl-[protein] + 4 Fe(3+) + 2 hydrogen sulfide + 2 5'-deoxyadenosine + 2 L-methionine + 2 reduced [2Fe-2S]-[ferredoxin] [RHEA:16585]
